Mitochondrial fatty acid beta-oxidation in Phainopepla nitens

Class: Lipid metabolism. Proteins placed by automatic annotation (unreviewed entries).

Member: medium-chain acyl-CoA dehydrogenase (EC 1.3.8.7). Genes: Acadm_1 (PHANIT_R08335, A0A7L1UMQ7)
  hexanoyl-CoA + oxidized [electron-transfer flavoprotein] + H(+) = (2E)-hexenoyl-CoA + reduced [electron-transfer flavoprotein] [RHEA:43464]
  oxidized [electron-transfer flavoprotein] + hexadecanoyl-CoA + H(+) = (2E)-hexadecenoyl-CoA + reduced [electron-transfer flavoprotein] [RHEA:43448]
  tetradecanoyl-CoA + oxidized [electron-transfer flavoprotein] + H(+) = (2E)-tetradecenoyl-CoA + reduced [electron-transfer flavoprotein] [RHEA:47316]
  dodecanoyl-CoA + oxidized [electron-transfer flavoprotein] + H(+) = (2E)-dodecenoyl-CoA + reduced [electron-transfer flavoprotein] [RHEA:47296]
  a medium-chain 2,3-saturated fatty acyl-CoA + oxidized [electron-transfer flavoprotein] + H(+) = a medium-chain (2E)-enoyl-CoA + reduced [electron-transfer flavoprotein] [RHEA:14477]
  pentanoyl-CoA + oxidized [electron-transfer flavoprotein] + H(+) = (2E)-pentenoyl-CoA + reduced [electron-transfer flavoprotein] [RHEA:43456]
  decanoyl-CoA + oxidized [electron-transfer flavoprotein] + H(+) = (2E)-decenoyl-CoA + reduced [electron-transfer flavoprotein] [RHEA:48176]
  octanoyl-CoA + oxidized [electron-transfer flavoprotein] + H(+) = (2E)-octenoyl-CoA + reduced [electron-transfer flavoprotein] [RHEA:48180]
Member: long-chain-acyl-CoA dehydrogenase (EC 1.3.8.8). Genes: Acadl (PHANIT_R01960, A0A7L1TNJ8)
  hexanoyl-CoA + oxidized [electron-transfer flavoprotein] + H(+) = (2E)-hexenoyl-CoA + reduced [electron-transfer flavoprotein] [RHEA:43464]
  tetradecanoyl-CoA + oxidized [electron-transfer flavoprotein] + H(+) = (2E)-tetradecenoyl-CoA + reduced [electron-transfer flavoprotein] [RHEA:47316]
  oxidized [electron-transfer flavoprotein] + hexadecanoyl-CoA + H(+) = (2E)-hexadecenoyl-CoA + reduced [electron-transfer flavoprotein] [RHEA:43448]
  dodecanoyl-CoA + oxidized [electron-transfer flavoprotein] + H(+) = (2E)-dodecenoyl-CoA + reduced [electron-transfer flavoprotein] [RHEA:47296]
  decanoyl-CoA + oxidized [electron-transfer flavoprotein] + H(+) = (2E)-decenoyl-CoA + reduced [electron-transfer flavoprotein] [RHEA:48176]
  octanoyl-CoA + oxidized [electron-transfer flavoprotein] + H(+) = (2E)-octenoyl-CoA + reduced [electron-transfer flavoprotein] [RHEA:48180]
  a long-chain 2,3-saturated fatty acyl-CoA + oxidized [electron-transfer flavoprotein] + H(+) = a long-chain (2E)-enoyl-CoA + reduced [electron-transfer flavoprotein] [RHEA:17721]
  octadecanoyl-CoA + oxidized [electron-transfer flavoprotein] + H(+) = (2E)-octadecenoyl-CoA + reduced [electron-transfer flavoprotein] [RHEA:47240]
  eicosanoyl-CoA + oxidized [electron-transfer flavoprotein] + H(+) = (2E)-eicosenoyl-CoA + reduced [electron-transfer flavoprotein] [RHEA:47236]
  oxidized [electron-transfer flavoprotein] + (9Z)-octadecenoyl-CoA + H(+) = (2E,9Z)-octadecadienoyl-CoA + reduced [electron-transfer flavoprotein] [RHEA:47300]
  docosanoyl-CoA + oxidized [electron-transfer flavoprotein] + H(+) = (2E)-docosenoyl-CoA + reduced [electron-transfer flavoprotein] [RHEA:47228]
  (5Z)-tetradecenoyl-CoA + oxidized [electron-transfer flavoprotein] + H(+) = (2E,5Z)-tetradecadienoyl-CoA + reduced [electron-transfer flavoprotein] [RHEA:47448]
  tetracosanoyl-CoA + oxidized [electron-transfer flavoprotein] + H(+) = (2E)-tetracosenoyl-CoA + reduced [electron-transfer flavoprotein] [RHEA:47232]
